One subsystem of EMBL GEMs Parapedobacter composti DSM 22900, a genome-scale metabolic model of Parapedobacter composti DSM 22900: 10 reactions and 18 genes.
The model file names no subsystems; reactions are grouped by the subsystem or pathway that their identifiers have in BiGG, VMH, KEGG or MetaCyc, so a group may be only a fragment of its pathway.

1. Glucose dehydrogenase (ubiquinone-8 as acceptor) (periplasm)
   Ubiquinone-8 [cytosol] + D-Glucose [periplasm] + H2O [periplasm] => Ubiquinol-8 [cytosol] + D-Gluconate [periplasm] + H+ [periplasm]
   Genes: WP_090973957.1 or WP_090974397.1

2. L-Lactate dehydrogenase (ubiquinone), EC 1.1.2.3
   L-Lactate + Ubiquinone-8 => Pyruvate + Ubiquinol-8  (cytosol)
   Genes: WP_090970933.1 or (WP_090972019.1 and WP_090972970.1 and WP_090973283.1)

3. L-Lactate dehydrogenase (menaquinone), EC 1.1.2.3
   L-Lactate + Menaquinone 8 => Menaquinol 8 + Pyruvate  (cytosol)
   Genes: WP_090970933.1 or (WP_090972019.1 and WP_090972970.1 and WP_090973283.1)

4. NADH dehydrogenase (menaquinone-8 & 0 protons)
   H+ + Menaquinone 8 + NADH => Menaquinol 8 + NAD+  (cytosol)
   Genes: WP_090972565.1

5. NADH dehydrogenase (ubiquinone-8 )
   H+ + NADH + Ubiquinone-8 => NAD+ + Ubiquinol-8  (cytosol)
   Genes: WP_090972565.1 or WP_090974206.1

6. NADPH Quinone Reductase (Ubiquinone-8)
   H+ + NADPH + Ubiquinone-8 => NADP+ + Ubiquinol-8  (cytosol)
   Genes: WP_090974741.1

7. QRr
   H+ + NADPH + Ubiquinone => NADP+ + Ubiquinol  (cytosol)
   Genes: WP_090974696.1

8. Thioredoxin reductase (NADPH), EC 1.8.1.9
   H+ + NADPH + Oxidized thioredoxin => NADP+ + Reduced thioredoxin  (cytosol)
   Genes: WP_090972561.1 or WP_090973413.1 or WP_090974047.1 or WP_090974509.1 or WP_090974830.1 or WP_090975135.1 or (WP_090972802.1 and WP_090974509.1) or (WP_090973803.1 and WP_090974509.1)

9. NADH dehydrogenase (demethylmenaquinone-8 & 0 protons)
   2-Demethylmenaquinone 8 + H+ + NADH => 2-Demethylmenaquinol 8 + NAD+  (cytosol)
   Genes: WP_090972565.1

10. Thiosulfate Dehydrogenase Demethylmenaquinol 8  periplasm
   2-Demethylmenaquinol 8 [cytosol] + 2 H+ [periplasm] + Thiosulfate [periplasm] => 2-Demethylmenaquinone 8 [cytosol] + 2 H+ [cytosol] + Hydrogen sulfide [periplasm] + Sulfite [periplasm]

Subsystem: Oxidative Phosphorylation